Pathway: Pyrimidine metabolism - Brucella ceti TE28753-12
KEGG pathway bcee00240
Organism: Brucella ceti TE28753-12 (Prokaryotes > Bacteria > Alphaproteobacteria > Brucella)
Genes are placed on KEGG's reference pathway by orthology. The organism may not use every step.
Only part of this genome's gene assignments is listed here.
Class: Metabolism > Nucleotide metabolism

Pyrimidine degradation, uracil => beta-alanine, thymine => 3-aminoisobutanoate (module M00046, complete in this genome):
1. Uracil <=> 5,6-Dihydrouracil. 5,6-Dihydrouracil + NAD+ <=> Uracil + NADH + H+ (R00977, EC 1.3.1.1). Catalysed by dihydropyrimidine dehydrogenase (NAD+) subunit PreT: V568_101862; dihydropyrimidine dehydrogenase (NAD+) subunit PreA: V568_101863.
2. 5,6-Dihydrouracil <=> 3-Ureidopropionate. 5,6-Dihydrouracil + H2O <=> 3-Ureidopropionate (R02269, EC 3.5.2.2). Catalysed by dihydropyrimidinase: hydA (V568_101868).
3. 3-Ureidopropionate => beta-Alanine. 3-Ureidopropionate + H2O <=> beta-Alanine + CO2 + Ammonia (R00905, EC 3.5.1.6). Catalysed by beta-ureidopropionase / N-carbamoyl-L-amino-acid hydrolase: V568_101867.
4. New starting compound: Thymine <=> (R)-5,6-Dihydrothymine. (R)-5,6-Dihydrothymine + NAD+ <=> Thymine + NADH + H+ (R11026, EC 1.3.1.1). Catalysed by dihydropyrimidine dehydrogenase (NAD+) subunit PreT: V568_101862; dihydropyrimidine dehydrogenase (NAD+) subunit PreA: V568_101863.
5. (R)-5,6-Dihydrothymine <=> (R)-3-Ureidoisobutyrate. (R)-5,6-Dihydrothymine + H2O <=> (R)-3-Ureidoisobutyrate (R03055, EC 3.5.2.2). Catalysed by dihydropyrimidinase: hydA.
6. (R)-3-Ureidoisobutyrate => (R)-3-Amino-2-methylpropanoate. (R)-3-Ureidoisobutyrate + H2O <=> (R)-3-Amino-2-methylpropanoate + CO2 + Ammonia (R04666, EC 3.5.1.6). Catalysed by beta-ureidopropionase / N-carbamoyl-L-amino-acid hydrolase: V568_101867.

Pyrimidine deoxyribonucleotide biosynthesis, UDP => dTTP (module M00938, complete in this genome):
1. UDP => dUDP. dUDP + Thioredoxin disulfide + H2O <=> Thioredoxin + UDP (R02018, EC 1.17.4.1). Catalysed by ribonucleoside-diphosphate reductase alpha chain: V568_201044; ribonucleoside-diphosphate reductase beta chain: nrdF (V568_201043).
2. dUDP <=> dUTP. ATP + dUDP <=> ADP + dUTP (R02331, EC 2.7.4.6). Catalysed by nucleoside-diphosphate kinase: ndk (V568_101435).
3. dUTP => dUMP. dUTP + H2O <=> dUMP + Diphosphate (R02100, EC 3.6.1.23). Catalysed by dUTP diphosphatase: dut (V568_100385).
4. dUMP => dTMP. dUMP + 5,10-Methylenetetrahydrofolate <=> Dihydrofolate + dTMP (R02101, EC 2.1.1.45). Catalysed by thymidylate synthase: V568_100670.
5. dTMP => dTDP. ATP + dTMP <=> ADP + dTDP (R02094, EC 2.7.4.9). Catalysed by dTMP kinase: V568_101109.
6. dTDP <=> dTTP. ATP + dTDP <=> ADP + dTTP (R02093, EC 2.7.4.6). Catalysed by nucleoside-diphosphate kinase: ndk.

Deoxyribonucleotide biosynthesis, ADP/GDP/CDP/UDP => dATP/dGTP/dCTP/dUTP (module M00053, complete in this genome):
1. ADP => dADP. dADP + Thioredoxin disulfide + H2O <=> Thioredoxin + ADP (R02017, EC 1.17.4.1). Catalysed by ribonucleoside-diphosphate reductase alpha chain: V568_201044; ribonucleoside-diphosphate reductase beta chain: nrdF.
2. dADP => dATP. ATP + dADP <=> ADP + dATP (R01137, EC 2.7.4.6). Catalysed by nucleoside-diphosphate kinase: ndk.
3. New starting compound: GDP => dGDP. dGDP + Thioredoxin disulfide + H2O <=> GDP + Thioredoxin (R02019, EC 1.17.4.1). Catalysed by ribonucleoside-diphosphate reductase alpha chain: V568_201044; ribonucleoside-diphosphate reductase beta chain: nrdF.
4. dGDP => dGTP. ATP + dGDP <=> ADP + dGTP (R01857, EC 2.7.4.6). Catalysed by nucleoside-diphosphate kinase: ndk.
5. New starting compound: CDP => dCDP. dCDP + Thioredoxin disulfide + H2O <=> Thioredoxin + CDP (R02024, EC 1.17.4.1). Catalysed by ribonucleoside-diphosphate reductase alpha chain: V568_201044; ribonucleoside-diphosphate reductase beta chain: nrdF.
6. dCDP <=> dCTP. ATP + dCDP <=> ADP + dCTP (R02326, EC 2.7.4.6). Catalysed by nucleoside-diphosphate kinase: ndk.
7. New starting compound: UDP => dUDP. Reaction R02018 (V568_201044, nrdF), as in step 1 of module M00938.
8. dUDP <=> dUTP. Reaction R02331 (ndk), as in step 2 of module M00938.

De novo pyrimidine biosynthesis, glutamine (+ PRPP) => UMP (module M00051, partly present):
1. L-Glutamine => Carbamoyl phosphate. 2 ATP + L-Glutamine + HCO3- + H2O <=> 2 ADP + Orthophosphate + L-Glutamate + Carbamoyl phosphate (R00575, EC 6.3.5.5). Catalysed by carbamoyl-phosphate synthase large subunit: V568_100572, V568_100573; carbamoyl-phosphate synthase small subunit: V568_100577.
2. Carbamoyl phosphate => N-Carbamoyl-L-aspartate. Carbamoyl phosphate + L-Aspartate <=> Orthophosphate + N-Carbamoyl-L-aspartate (R01397, EC 2.1.3.2). Catalysed by aspartate carbamoyltransferase catalytic subunit: V568_200744.
3. N-Carbamoyl-L-aspartate <=> (S)-Dihydroorotate. (S)-Dihydroorotate + H2O <=> N-Carbamoyl-L-aspartate (R01993, EC 3.5.2.3). Catalysed by dihydroorotase: V568_101461, V568_200743.
4. (S)-Dihydroorotate <=> Orotate. (S)-Dihydroorotate + Quinone <=> Orotate + Hydroquinone (R01868, EC 1.3.5.2). Catalysed by dihydroorotate dehydrogenase: V568_101830.
5. Orotate + 5-Phospho-alpha-D-ribose 1-diphosphate <=> Orotidine 5'-phosphate. Orotidine 5'-phosphate + Diphosphate <=> Orotate + 5-Phospho-alpha-D-ribose 1-diphosphate (R01870, EC 2.4.2.10). Catalysed by orotate phosphoribosyltransferase: V568_101476.
6. Orotidine 5'-phosphate => UMP. Orotidine 5'-phosphate <=> UMP + CO2 (R00965, EC 4.1.1.23). Catalysed by orotidine-5'-phosphate decarboxylase: pyrF (V568_102270).

Pyrimidine ribonucleotide biosynthesis, UMP => UDP/UTP,CDP/CTP (module M00052, partly present):
1. UMP <=> UDP. Reaction R00158.
2. UDP <=> UTP. ATP + UDP <=> ADP + UTP (R00156, EC 2.7.4.6). Catalysed by nucleoside-diphosphate kinase: ndk.
3. UTP => CTP. ATP + UTP + Ammonia <=> ADP + Orthophosphate + CTP (R00571, EC 6.3.4.2). Catalysed by CTP synthase: V568_100946. Alternatively: ATP + UTP + L-Glutamine + H2O <=> ADP + Orthophosphate + CTP + L-Glutamate (R00573, EC 6.3.4.2). Catalysed by CTP synthase: V568_100946.
4. CTP <=> CDP. ATP + CDP <=> ADP + CTP (R00570, EC 2.7.4.6). Catalysed by nucleoside-diphosphate kinase: ndk.

Further reactions:
- Uracil => UMP. UMP + Diphosphate <=> Uracil + 5-Phospho-alpha-D-ribose 1-diphosphate (R00966, EC 2.4.2.9). Catalysed by uracil phosphoribosyltransferase: V568_200255.
- UMP => Uridine. UMP + H2O <=> Uridine + Orthophosphate (R00963, EC 3.1.3.5). Catalysed by 5'/3'-nucleotidase: surE (V568_101227).
- dUMP => dUDP. ATP + dUMP <=> ADP + dUDP (R02098, EC 2.7.4.9). Catalysed by dTMP kinase: V568_101109.
- dUMP => Deoxyuridine. dUMP + H2O <=> Deoxyuridine + Orthophosphate (R02102, EC 3.1.3.5, 3.1.3.89). Catalysed by 5'/3'-nucleotidase: surE; 5'-nucleotidase: V568_101463.
- dTMP => Thymidine. dTMP + H2O <=> Thymidine + Orthophosphate (R01569, EC 3.1.3.5, 3.1.3.89). Catalysed by 5'/3'-nucleotidase: surE; 5'-nucleotidase: V568_101463.
- CMP => Cytidine. CMP + H2O <=> Cytidine + Orthophosphate (R00511, EC 3.1.3.5). Catalysed by 5'/3'-nucleotidase: surE.
- CMP <=> CDP. ATP + CMP <=> ADP + CDP (R00512, EC 2.7.4.25). Catalysed by CMP/dCMP kinase: V568_102185.
- dCMP => Deoxycytidine. dCMP + H2O <=> Deoxycytidine + Orthophosphate (R01664, EC 3.1.3.5, 3.1.3.89). Catalysed by 5'/3'-nucleotidase: surE; 5'-nucleotidase: V568_101463.
- dCMP <=> dCDP. ATP + dCMP <=> ADP + dCDP (R01665, EC 2.7.4.25). Catalysed by CMP/dCMP kinase: V568_102185.
- 2'-Deoxy-5-hydroxymethylcytidine-5'-diphosphate => 2'-Deoxy-5-hydroxymethylcytidine-5'-triphosphate. 2'-Deoxy-5-hydroxymethylcytidine-5'-diphosphate + ATP <=> 2'-Deoxy-5-hydroxymethylcytidine-5'-triphosphate + ADP (R00139, EC 2.7.4.6). Catalysed by nucleoside-diphosphate kinase: ndk.
- dCTP => dUTP. dCTP + H2O <=> dUTP + Ammonia (R02325, EC 3.5.4.13). Catalysed by dCTP deaminase: V568_101835.
- 2',3'-Cyclic UMP => 3'-UMP. 2',3'-Cyclic UMP + H2O <=> 3'-UMP (R03538, EC 3.1.4.16). Catalysed by 2',3'-cyclic-nucleotide 2'-phosphodiesterase: V568_100339.
- 3'-UMP => Uridine. 3'-UMP + H2O <=> Uridine + Orthophosphate (R01877, EC 3.1.3.6). Catalysed by 5'/3'-nucleotidase: surE.
- 2',3'-Cyclic CMP => 3'-CMP. 2',3'-Cyclic CMP + H2O <=> 3'-CMP (R03929, EC 3.1.4.16). Catalysed by 2',3'-cyclic-nucleotide 2'-phosphodiesterase: V568_100339.
- 3'-CMP => Cytidine. 3'-CMP + H2O <=> Cytidine + Orthophosphate (R02370, EC 3.1.3.6). Catalysed by 5'/3'-nucleotidase: surE.

Modules complete in this genome:
- Pyrimidine degradation, uracil => beta-alanine, thymine => 3-aminoisobutanoate (M00046)
- Deoxyribonucleotide biosynthesis, ADP/GDP/CDP/UDP => dATP/dGTP/dCTP/dUTP (M00053)
- Pyrimidine deoxyribonucleotide biosynthesis, UDP => dTTP (M00938)
